L-proline degradation into L-glutamate in Sphingopyxis witflariensis

Class: Amino-acid degradation. Proteins placed by automatic annotation (unreviewed entries).

Sub-pathway: L-glutamate from L-proline
Step 2 of 2: L-glutamate gamma-semialdehyde dehydrogenase (EC 1.2.1.88); proline dehydrogenase (EC 1.5.5.2). Genes: CDQ91_07630 (A0A246JYR7)
  L-glutamate 5-semialdehyde + NAD(+) + H2O = L-glutamate + NADH + 2 H(+) [RHEA:30235]
  L-proline + a quinone = (S)-1-pyrroline-5-carboxylate + a quinol + H(+) [RHEA:23784]
